XMP biosynthesis via salvage pathway in Streptococcus varani

Class: Purine metabolism. Proteins placed by automatic annotation (unreviewed entries).

Sub-pathway: XMP from xanthine
Step 1 of 1: xanthine phosphoribosyltransferase (EC 2.4.2.22). Genes: xpt (BN1356_00721, A0A0E4H399)
  XMP + diphosphate = xanthine + 5-phospho-alpha-D-ribose 1-diphosphate [RHEA:10800]
